# Cationic antimicrobial peptide (CAMP) resistance - Leptospira mgodei
KEGG pathway lmgo01503
Organism: Leptospira mgodei (Prokaryotes > Bacteria > Spirochaetota > Leptospira)
Projected from a reference pathway through KEGG orthologs, so not all of it need apply to this organism.
Only part of this genome's gene assignments is listed here.
Class: Human Diseases > Drug resistance: antimicrobial

Interactions and regulation (reference wiring, genes placed by orthology)
- AB3N62_17880 [acrB] binds AB3N62_10225 [tolC].
- lpxA activates KDO2-lipid A.

Genes
- lpxA (AB3N62_01685): UDP-N-acetylglucosamine acyltransferase [K00677; EC 2.3.1.129]
- AB3N62_10225: TolC family protein [K12340]
- AB3N62_17880: efflux RND transporter permease subunit [K18138]
